Protein lipoylation via endogenous pathway in Blastococcus saxobsidens DD2

Class: Protein modification. Proteins placed by automatic annotation (unreviewed entries).

Sub-pathway: protein N(6)-(lipoyl)lysine from octanoyl-[acyl-carrier-protein]
Step 1 of 2: lipoyl(octanoyl) transferase (EC 2.3.1.181). Genes: lipB (BLASA_2084, H6RS01)
  octanoyl-[ACP] + L-lysyl-[protein] = N(6)-octanoyl-L-lysyl-[protein] + holo-[ACP] + H(+) [RHEA:17665]
Step 2 of 2: lipoyl synthase (EC 2.8.1.8). Genes: lipA (BLASA_2079, H6RRZ6)
  [[Fe-S] cluster scaffold protein carrying a second [4Fe-4S](2+) cluster] + N(6)-octanoyl-L-lysyl-[protein] + 2 oxidized [2Fe-2S]-[ferredoxin] + 2 S-adenosyl-L-methionine + 4 H(+) = [[Fe-S] cluster scaffold protein] + N(6)-[(R)-dihydrolipoyl]-L-lysyl-[protein] + 4 Fe(3+) + 2 hydrogen sulfide + 2 5'-deoxyadenosine + 2 L-methionine + 2 reduced [2Fe-2S]-[ferredoxin] [RHEA:16585]
